Benzoate degradation - Methylovirgula ligni
KEGG pathway mlg00362
Organism: Methylovirgula ligni (Prokaryotes > Bacteria > Alphaproteobacteria > Methylovirgula)
Projected from a reference pathway through KEGG orthologs, so not all of it need apply to this organism.
Class: Metabolism > Xenobiotics biodegradation and metabolism

[Reactions]
- 2-Oxo-2,3-dihydrofuran-5-acetate => 3-Oxoadipate. 2-Oxo-2,3-dihydrofuran-5-acetate + H2O <=> 3-Oxoadipate (R02991, EC 3.1.1.24). Catalysed by 3-oxoadipate enol-lactonase: pcaD (CWB41_09480).
- Cyclohexane-1-carboxylate => trans-4-Hydroxycyclohexanecarboxylate. Cyclohexane-1-carboxylate + 2 Reduced ferredoxin + Oxygen + 2 H+ <=> trans-4-Hydroxycyclohexanecarboxylate + 2 Oxidized ferredoxin + H2O (R13327, EC 1.14.15.40). Catalysed by 3-phenylpropionate/trans-cinnamate dioxygenase ferredoxin reductase component: CWB41_06380; ferredoxin, 2Fe-2S: CWB41_00610, CWB41_08260.
- (S)-3-Hydroxybutanoyl-CoA => Acetoacetyl-CoA. (S)-3-Hydroxybutanoyl-CoA + NADP+ <=> Acetoacetyl-CoA + NADPH + H+ (R01976, EC 1.1.1.157). Catalysed by 3-hydroxybutyryl-CoA dehydrogenase: CWB41_02705.
- Acetoacetyl-CoA => Acetyl-CoA. 2 Acetyl-CoA <=> CoA + Acetoacetyl-CoA (R00238, EC 2.3.1.9). Catalysed by acetyl-CoA C-acetyltransferase: CWB41_09215.

[Compounds on the reference map, across all species]
Pyruvate; Acetyl-CoA; Oxaloacetate; Acetaldehyde; Catechol; Succinyl-CoA; Phenol; 4-Hydroxybenzoate; Benzoate; 2,3-Dihydroxybenzoate; 3,4-Dihydroxybenzoate; Acetoacetyl-CoA; Benzoyl-CoA; Glutaryl-CoA; Hydroquinone; 3-Hydroxybenzoate; 2-Hydroxy-2,4-pentadienoate; 2,5-Dihydroxybenzoate; 2-Hydroxymuconate semialdehyde; 3-Oxoadipate; Crotonoyl-CoA; Pimeloyl-CoA; (S)-3-Hydroxybutanoyl-CoA; 3-Carboxy-cis,cis-muconate; 2-Carboxy-2,5-dihydro-5-oxofuran-2-acetate; Benzene; Resorcinol; 2-Maleylacetate; 3-Oxoadipyl-CoA; Glutaconyl-1-CoA; cis,cis-Muconate; 2-Hydroxymuconate; 4-Methoxybenzoate; Benzene-1,2,4-triol; 4-Hydroxybenzoyl-CoA; gamma-Oxalocrotonate; 2-Oxo-2,3-dihydrofuran-5-acetate; 4-Hydroxy-2-oxopentanoate; 2-Pyrone-4,6-dicarboxylate; 3-Hydroxy-cis,cis-muconate; 4-Oxocyclohexanecarboxylate; cis-1,2-Dihydrobenzene-1,2-diol; 4-Carboxy-4-hydroxy-2-oxoadipate; (1E,3E)-4-Hydroxybuta-1,3-diene-1,2,4-tricarboxylate; trans-4-Hydroxycyclohexanecarboxylate; (1E)-4-Oxobut-1-ene-1,2,4-tricarboxylate; 3-Carboxy-2-hydroxymuconate semialdehyde; 4-Carboxy-2-hydroxymuconate semialdehyde; 3-Carboxy-2,5-dihydro-5-oxofuran-2-acetate; 2-Hydroxy-2-hydropyrone-4,6-dicarboxylate; Parapyruvate; 4-Methylene-2-oxoglutarate; (1R,6S)-1,6-Dihydroxycyclohexa-2,4-diene-1-carboxylate; Cyclohexa-1,5-diene-1-carbonyl-CoA; 2-Aminobenzenesulfonate; 3-Sulfocatechol; 3-Hydroxypimeloyl-CoA; 3-Oxopimeloyl-CoA; 6-Carboxyhex-2-enoyl-CoA; 6-Hydroxycyclohex-1-ene-1-carbonyl-CoA; Cyclohexa-2,5-diene-1-carbonyl-CoA; Cyclohexa-1,4-diene-1-carbonyl-CoA; Cyclohex-1-ene-1-carbonyl-CoA; 2-Hydroxycyclohexane-1-carbonyl-CoA; 2-Oxocyclohexane-1-carbonyl-CoA; 6-Oxocyclohex-1-ene-1-carbonyl-CoA; Cyclohexane-1-carboxylate; Cyclohexane-1-carbonyl-CoA; 5-Carboxy-2-pentenoyl-CoA; (S)-5-Oxo-2,5-dihydrofuran-2-acetate; 3,4-Didehydroadipyl-CoA; 3,4-Didehydroadipyl-CoA semialdehyde; 2,3-Epoxy-2,3-dihydrobenzoyl-CoA; 2,6-Dihydroxybenzoate; cis-4-Hydroxycyclohexane-1-carboxylate; 4-Oxocyclohex-2-ene-1-carboxylate; 4-Oxocyclohex-2,5-dienecarboxylate

[Related pathways]
- Glycolysis / Gluconeogenesis; Citrate cycle (TCA cycle); Tyrosine metabolism; Phenylalanine metabolism; Chlorocyclohexane and chlorobenzene degradation; Folate biosynthesis
